A KEGG organism pathway
Organism: Pseudolactococcus carnosus (Prokaryotes > Bacteria > Bacilli > Pseudolactococcus)
Genes are placed on KEGG's reference pathway by orthology. The organism may not use every step.

Reaction sequence 1
1) Chorismate => Anthranilate. Chorismate + Ammonia <=> Anthranilate + Pyruvate + H2O (R00985, EC 4.1.3.27). Catalysed by anthranilate synthase component I: BHS00_06490; anthranilate synthase component II: BHS00_06485. Alternatively: Chorismate + L-Glutamine <=> Anthranilate + Pyruvate + L-Glutamate (R00986, EC 4.1.3.27). Catalysed by anthranilate synthase component I: BHS00_06490; anthranilate synthase component II: BHS00_06485.
2) Anthranilate <=> N-(5-Phospho-D-ribosyl)anthranilate. N-(5-Phospho-D-ribosyl)anthranilate + Diphosphate <=> Anthranilate + 5-Phospho-alpha-D-ribose 1-diphosphate (R01073, EC 2.4.2.18). Catalysed by anthranilate phosphoribosyltransferase: BHS00_06480.
3) N-(5-Phospho-D-ribosyl)anthranilate <=> 1-(2-Carboxyphenylamino)-1-deoxy-D-ribulose 5-phosphate (R03509, EC 5.3.1.24). Catalysed by phosphoribosylanthranilate isomerase: BHS00_06465.
4) 1-(2-Carboxyphenylamino)-1-deoxy-D-ribulose 5-phosphate <=> Indoleglycerol phosphate. 1-(2-Carboxyphenylamino)-1-deoxy-D-ribulose 5-phosphate <=> Indoleglycerol phosphate + CO2 + H2O (R03508, EC 4.1.1.48). Catalysed by indole-3-glycerol phosphate synthase: BHS00_06470.
5) Indoleglycerol phosphate <=> L-Tryptophan. L-Serine + Indoleglycerol phosphate <=> L-Tryptophan + D-Glyceraldehyde 3-phosphate + H2O (R02722, EC 4.2.1.20). Catalysed by tryptophan synthase alpha chain: BHS00_06455; tryptophan synthase beta chain: BHS00_06460.

Reaction sequence 2 (genes listed for only part of it)
1) Phosphoenolpyruvate + D-Erythrose 4-phosphate => 2-Dehydro-3-deoxy-D-arabino-heptonate 7-phosphate. Phosphoenolpyruvate + D-Erythrose 4-phosphate + H2O <=> 2-Dehydro-3-deoxy-D-arabino-heptonate 7-phosphate + Orthophosphate (R01826, EC 2.5.1.54). Catalysed by 3-deoxy-7-phosphoheptulonate synthase: BHS00_01300, BHS00_01305.
2) 2-Dehydro-3-deoxy-D-arabino-heptonate 7-phosphate => 3-Dehydroquinate. 2-Dehydro-3-deoxy-D-arabino-heptonate 7-phosphate <=> 3-Dehydroquinate + Orthophosphate (R03083, EC 4.2.3.4). Catalysed by 3-dehydroquinate synthase: BHS00_05475.
3) 3-Dehydroquinate <=> 3-Dehydroshikimate. 3-Dehydroquinate <=> 3-Dehydroshikimate + H2O (R03084, EC 4.2.1.10). Catalysed by 3-dehydroquinate dehydratase I: BHS00_05590.
4) 3-Dehydroshikimate <=> Shikimate. Reaction R02413. No gene is listed for this step.
5) Shikimate => Shikimate 3-phosphate. ATP + Shikimate <=> ADP + Shikimate 3-phosphate (R02412, EC 2.7.1.71). Catalysed by shikimate kinase: BHS00_05210.
6) Shikimate 3-phosphate <=> 5-O-(1-Carboxyvinyl)-3-phosphoshikimate. Phosphoenolpyruvate + Shikimate 3-phosphate <=> Orthophosphate + 5-O-(1-Carboxyvinyl)-3-phosphoshikimate (R03460, EC 2.5.1.19). Catalysed by 3-phosphoshikimate 1-carboxyvinyltransferase: BHS00_05460.
7) 5-O-(1-Carboxyvinyl)-3-phosphoshikimate => Chorismate. 5-O-(1-Carboxyvinyl)-3-phosphoshikimate <=> Chorismate + Orthophosphate (R01714, EC 4.2.3.5). Catalysed by chorismate synthase: BHS00_05470.

Reaction sequence 3
1) Chorismate <=> Prephenate (R01715, EC 5.4.99.5). Catalysed by chorismate mutase: BHS00_08620.
2) Prephenate => Phenylpyruvate. Prephenate <=> Phenylpyruvate + H2O + CO2 (R01373, EC 4.2.1.51). Catalysed by prephenate dehydratase: BHS00_05205.
3) Phenylpyruvate <=> L-Phenylalanine. L-Phenylalanine + 2-Oxoglutarate <=> Phenylpyruvate + L-Glutamate (R00694, EC 2.6.1.9). Catalysed by histidinol-phosphate aminotransferase: BHS00_00190.

Reaction sequence 4
1) Chorismate <=> Prephenate. Reaction R01715 (BHS00_08620), as in step 1 of reaction sequence 3.
2) Prephenate <=> 3-(4-Hydroxyphenyl)pyruvate. Prephenate + NAD+ <=> 3-(4-Hydroxyphenyl)pyruvate + CO2 + NADH + H+ (R01728, EC 1.3.1.12). Catalysed by prephenate dehydrogenase: BHS00_05465.
3) 3-(4-Hydroxyphenyl)pyruvate <=> L-Tyrosine. L-Tyrosine + 2-Oxoglutarate <=> 3-(4-Hydroxyphenyl)pyruvate + L-Glutamate (R00734, EC 2.6.1.9). Catalysed by histidinol-phosphate aminotransferase: BHS00_00190.

Further reactions
* L-Arogenate => L-Phenylalanine. L-Arogenate <=> L-Phenylalanine + H2O + CO2 (R00691, EC 4.2.1.51). Catalysed by prephenate dehydratase: BHS00_05205.
* Indoleglycerol phosphate <=> Indole. Indoleglycerol phosphate <=> Indole + D-Glyceraldehyde 3-phosphate (R02340, EC 4.2.1.20). Catalysed by tryptophan synthase alpha chain: BHS00_06455; tryptophan synthase beta chain: BHS00_06460.
* Indole => L-Tryptophan. L-Serine + Indole <=> L-Tryptophan + H2O (R00674, EC 4.2.1.20). Catalysed by tryptophan synthase alpha chain: BHS00_06455; tryptophan synthase beta chain: BHS00_06460.

This pathway is Phenylalanine, tyrosine and tryptophan biosynthesis - Pseudolactococcus carnosus.
KEGG pathway lcar00400
Class: Metabolism > Amino acid metabolism

Modules complete in this genome
* Tryptophan biosynthesis, chorismate => tryptophan (M00023)
